Organism: Corynebacterium marinum DSM 44953. Proteins placed by automatic annotation (unreviewed entries).

Member. Genes: pgsA1 (B840_07015, A0A0B6TM41)
  a CDP-1,2-diacyl-sn-glycerol + 1D-myo-inositol 3-phosphate = a 1,2-diacyl-sn-glycero-3-phospho-(1D-myo-inositol-3-phosphate) + CMP + H(+) [RHEA:60504]
  1,2-di-(9Z-octadecenoyl)-sn-glycero-3-cytidine-5'-diphosphate + 1D-myo-inositol 3-phosphate = 1,2-di-(9Z-octadecenoyl)-sn-glycero-3-phospho-(1D-myo-inositol-3-phosphate) + CMP + H(+) [RHEA:61216]

Pathway: phosphatidylinositol phosphate biosynthesis (phospholipid metabolism) in Corynebacterium marinum DSM 44953.
